Organism: Triticum dicoccoides
Source: MapMan bin assignment (PLAZA 5.0)

Genes assigned to this bin (2):
- LOC119329488 (aldehyde dehydrogenase family 2 member B7, mitochondrial-like)
- TRIDC7BG017040

MapMan bin: Carbohydrate metabolism > fermentation > acetic acid biosynthesis > aldehyde dehydrogenase (ALDH2B)
Identifier: 3.11.1.3
Parent bin: Carbohydrate metabolism > fermentation > acetic acid biosynthesis
